Pathway: Citrate cycle (TCA cycle) - Microbacterium sediminis
KEGG pathway msed00020
Organism: Microbacterium sediminis (Prokaryotes > Bacteria > Actinomycetota > Microbacterium)
Derived from the reference map by orthology, which does not show that the pathway is active here.
Class: Metabolism > Carbohydrate metabolism

Citrate cycle (TCA cycle, Krebs cycle) (module M00009, complete in this genome):
(1) Acetyl-CoA + Oxaloacetate <=> Citrate. Citrate + CoA <=> Acetyl-CoA + H2O + Oxaloacetate (R00351, EC 2.3.3.1, 2.3.3.5). Catalysed by citrate synthase: E3O41_05590; 2-methylcitrate synthase: E3O41_00540.
(2) Citrate <=> Isocitrate. Citrate <=> cis-Aconitate + H2O (R01325, EC 4.2.1.3). Catalysed by aconitate hydratase A / 2-methylisocitrate dehydratase: E3O41_08370. Then: Isocitrate <=> cis-Aconitate + H2O (R01900, EC 4.2.1.3). Catalysed by aconitate hydratase A / 2-methylisocitrate dehydratase: E3O41_08370. Alternatively: Citrate <=> Isocitrate (R01324, EC 4.2.1.3). Catalysed by aconitate hydratase A / 2-methylisocitrate dehydratase: E3O41_08370.
(3) Isocitrate => 2-Oxoglutarate. Isocitrate + NADP+ <=> Oxalosuccinate + NADPH + H+ (R01899, EC 1.1.1.42). Catalysed by isocitrate dehydrogenase: E3O41_04470. Then: Oxalosuccinate <=> 2-Oxoglutarate + CO2 (R00268, EC 1.1.1.42). Catalysed by isocitrate dehydrogenase: E3O41_04470. Alternatively: Isocitrate + NADP+ <=> 2-Oxoglutarate + CO2 + NADPH + H+ (R00267, EC 1.1.1.42). Catalysed by isocitrate dehydrogenase: E3O41_04470.
(4) 2-Oxoglutarate + Enzyme N6-(lipoyl)lysine => [Dihydrolipoyllysine-residue succinyltransferase] S-succinyldihydrolipoyllysine. 2-Oxoglutarate + Thiamin diphosphate <=> 3-Carboxy-1-hydroxypropyl-ThPP + CO2 (R00621, EC 1.2.4.2). Catalysed by multifunctional 2-oxoglutarate metabolism enzyme: E3O41_03430. Then: 3-Carboxy-1-hydroxypropyl-ThPP + Enzyme N6-(lipoyl)lysine <=> [Dihydrolipoyllysine-residue succinyltransferase] S-succinyldihydrolipoyllysine + Thiamin diphosphate (R03316, EC 1.2.4.2). Catalysed by multifunctional 2-oxoglutarate metabolism enzyme: E3O41_03430. Alternatively: 2-Oxoglutarate + Enzyme N6-(lipoyl)lysine <=> [Dihydrolipoyllysine-residue succinyltransferase] S-succinyldihydrolipoyllysine + CO2 (R01700, EC 1.2.4.2). Catalysed by multifunctional 2-oxoglutarate metabolism enzyme: E3O41_03430.
(5) [Dihydrolipoyllysine-residue succinyltransferase] S-succinyldihydrolipoyllysine <=> Succinyl-CoA + Enzyme N6-(dihydrolipoyl)lysine. Succinyl-CoA + Enzyme N6-(dihydrolipoyl)lysine <=> CoA + [Dihydrolipoyllysine-residue succinyltransferase] S-succinyldihydrolipoyllysine (R02570, EC 2.3.1.61). Catalysed by multifunctional 2-oxoglutarate metabolism enzyme: E3O41_03430.
(6) Enzyme N6-(dihydrolipoyl)lysine <=> Enzyme N6-(lipoyl)lysine. Enzyme N6-(dihydrolipoyl)lysine + NAD+ <=> Enzyme N6-(lipoyl)lysine + NADH + H+ (R07618, EC 1.8.1.4). Catalysed by dihydrolipoyl dehydrogenase: lpdA (E3O41_05125), lpdA (E3O41_08480).
(7) Succinyl-CoA <=> Succinate. ATP + Succinate + CoA <=> ADP + Orthophosphate + Succinyl-CoA (R00405, EC 6.2.1.5). Catalysed by succinyl-CoA synthetase alpha subunit: sucD (E3O41_02750); succinyl-CoA synthetase beta subunit: sucC (E3O41_02745).
(8) Succinate <=> Fumarate. Quinone + Succinate <=> Hydroquinone + Fumarate (R02164, EC 1.3.5.1). Catalysed by succinate dehydrogenase flavoprotein subunit: E3O41_03810, E3O41_10460; succinate dehydrogenase iron-sulfur subunit: E3O41_03805, E3O41_10455; succinate dehydrogenase cytochrome b subunit: sdhC (E3O41_03820), E3O41_10465; succinate dehydrogenase membrane anchor subunit: E3O41_03815.
(9) Fumarate <=> (S)-Malate. (S)-Malate <=> Fumarate + H2O (R01082, EC 4.2.1.2). Catalysed by fumarate hydratase, class II: E3O41_05275.
(10) (S)-Malate => Oxaloacetate. (S)-Malate + NAD+ <=> Oxaloacetate + NADH + H+ (R00342, EC 1.1.1.37). Catalysed by malate dehydrogenase: E3O41_10540. Alternatively: (S)-Malate + Quinone <=> Oxaloacetate + Hydroquinone (R00361, EC 1.1.5.4). Catalysed by malate dehydrogenase (quinone): mqo (E3O41_03050).

Pyruvate oxidation, pyruvate => acetyl-CoA (module M00307, complete in this genome):
(1) Pyruvate + Thiamin diphosphate => 2-(alpha-Hydroxyethyl)thiamine diphosphate. Pyruvate + Thiamin diphosphate <=> 2-(alpha-Hydroxyethyl)thiamine diphosphate + CO2 (R00014, EC 1.2.4.1). Catalysed by pyruvate dehydrogenase E1 component: aceE (E3O41_06940).
(2) 2-(alpha-Hydroxyethyl)thiamine diphosphate + Enzyme N6-(lipoyl)lysine <=> [Dihydrolipoyllysine-residue acetyltransferase] S-acetyldihydrolipoyllysine + Thiamin diphosphate (R03270, EC 1.2.4.1). Catalysed by pyruvate dehydrogenase E1 component: aceE.
(3) [Dihydrolipoyllysine-residue acetyltransferase] S-acetyldihydrolipoyllysine <=> Acetyl-CoA + Enzyme N6-(dihydrolipoyl)lysine. Acetyl-CoA + Enzyme N6-(dihydrolipoyl)lysine <=> CoA + [Dihydrolipoyllysine-residue acetyltransferase] S-acetyldihydrolipoyllysine (R02569, EC 2.3.1.12). Catalysed by pyruvate dehydrogenase E2 component (dihydrolipoyllysine-residue acetyltransferase): sucB (E3O41_08485).
  Alternative to steps 1-3: Pyruvate => Acetyl-CoA. Pyruvate + CoA + NAD+ <=> Acetyl-CoA + CO2 + NADH + H+ (R00209, EC 1.2.1.104). Catalysed by pyruvate dehydrogenase E1 component: aceE; dihydrolipoyl dehydrogenase: lpdA; pyruvate dehydrogenase E2 component (dihydrolipoyllysine-residue acetyltransferase): sucB.
(4) Enzyme N6-(dihydrolipoyl)lysine <=> Enzyme N6-(lipoyl)lysine. Reaction R07618 (lpdA), as in step 6 of module M00009.

Further reactions:
  Oxaloacetate => Phosphoenolpyruvate. GTP + Oxaloacetate <=> GDP + Phosphoenolpyruvate + CO2 (R00431, EC 4.1.1.32). Catalysed by phosphoenolpyruvate carboxykinase (GTP): E3O41_03595.
  Oxaloacetate => Phosphoenolpyruvate. ITP + Oxaloacetate <=> IDP + Phosphoenolpyruvate + CO2 (R00726, EC 4.1.1.32). Catalysed by phosphoenolpyruvate carboxykinase (GTP): E3O41_03595.
  Pyruvate => Oxaloacetate. ATP + Pyruvate + HCO3- <=> ADP + Orthophosphate + Oxaloacetate (R00344, EC 6.4.1.1). Catalysed by pyruvate carboxylase: E3O41_05155.

Modules complete in this genome:
  Citrate cycle, first carbon oxidation, oxaloacetate => 2-oxoglutarate (M00010)
  Citrate cycle, second carbon oxidation, 2-oxoglutarate => oxaloacetate (M00011)
  Gluconeogenesis, oxaloacetate => fructose-6P (M00003)
  Citrate cycle (TCA cycle, Krebs cycle) (M00009)
  Pyruvate oxidation, pyruvate => acetyl-CoA (M00307)
  Methylcitrate cycle (M00982)
